Gibberellin biosynthesis I (non C-3, non C-13 hydroxylation)

Organism: Dioscorea rotundata
Source: Plant Reactome R-DRO-1119625; GO: gibberellin biosynthetic process (GO:0009686)

Inferred computationally, by protein orthology, from the curated rice pathway; names of forms and residue numbers follow that pathway's proteins.

Parent pathway: Hormone signaling, transport, and metabolism

Steps in order:

(1) GA12+O2+alpha-ketoglutarate->GA15+CO2+succinate
Reaction: GA12 + O2 + 2OG → GA15 + CO2 + SUCCA
Takes place in: cytosol
Where:
  GA12 = gibberellin A12
  2OG = 2-oxoglutarate(2-)
  GA15 = gibberellin A15 (diacid form)
  SUCCA = succinate(2-)
Next: step 2

(2) GA15+alpha-ketoglutarate+O2->GA24+succinate+CO2+H2O
Reaction: GA15 + 2OG + O2 → GA24 + SUCCA + CO2 + H2O
Takes place in: cytosol
Catalysed by: gibberellin 20-oxidase, 2-oxoglutarate-dependent dioxygenase activity (EC 1.14.11)
Where:
  GA24 = gibberellin A24
  gibberellin 20-oxidase = any of LOC120256101, DRNTG_06087
Next: step 4, step 3

(3) GA24+O2+alpha-ketoglutarate->GA9+CO2+succinate
Reaction: GA24 + O2 + 2OG → GA9 + CO2 + SUCCA
Takes place in: cytosol
Where:
  GA9 = gibberellin A9

(4) GA24+O2+alpha-ketoglutarate->GA25+CO2+succinate
Reaction: GA24 + O2 + 2OG → GA25 + CO2 + SUCCA
Takes place in: cytosol
Where:
  GA25 = gibberellin A25

Participating genes (2): DRNTG_06087, LOC120256101